Alpha-ribazole biosynthesis in Paraburkholderia silviterrae

Class: Nucleoside biosynthesis. Proteins placed by automatic annotation (unreviewed entries).

Sub-pathway: alpha-ribazole from 5,6-dimethylbenzimidazole
Step 1 of 2: nicotinate-nucleotide--dimethylbenzimidazole phosphoribosyltransferase (EC 2.4.2.21). Genes: cobT (EYW47_24985, A0A4R5M4V8)
  5,6-dimethylbenzimidazole + nicotinate beta-D-ribonucleotide = alpha-ribazole 5'-phosphate + nicotinate + H(+) [RHEA:11196]
